Histidine metabolism in Anaeromyxobacter sp. Fw109-5
Subsystem of KBase model GCF_000017505.1, a genome-scale metabolic model of Anaeromyxobacter sp. Fw109-5. It holds 15 reactions and 15 genes.
The model file names no subsystems; reactions are grouped by the subsystem or pathway that their identifiers have in BiGG, VMH, KEGG or MetaCyc, so a group may be only a fragment of its pathway.

- 2-Oxoglutarate + L-histidinol-phosphate <=> L-Glutamate + imidazole acetol-phosphate in the cytosol. 5-Amino-2-oxopentanoate:2-oxoglutarate aminotransferase (EC 2.6.1.9), encoded by ANAE109_RS11805 and ANAE109_RS01640.
- ATP + PRPP => PPi + H+ + Phosphoribosyl-ATP in the cytosol. 1-(5-phospho-D-ribosyl)-ATP:diphosphate phospho-alpha-D-ribosyl-transferase (EC 2.4.2.17), encoded by ANAE109_RS21640 or ANAE109_RS12820.
- H2O + Phosphoribosyl-ATP => PPi + 2 H+ + Phosphoribosyl-AMP in the cytosol. Phosphoribosyl-ATP pyrophosphohydrolase (EC 3.6.1.31), no gene assigned.
- H2O + Phosphoribosyl-AMP => phosphoribosylformiminoaicar-phosphate in the cytosol. 1-(5-phospho-D-ribosyl)-AMP 1,6-hydrolase (EC 3.5.4.19), no gene assigned.
- H+ + phosphoribosylformiminoaicar-phosphate <=> phosphoribulosylformimino-AICAR-phosphate in the cytosol. N-(5'-Phospho-D-ribosylformimino)-5-amino-1- (5''-phospho-D-ribosyl)-4-imidazolecarboxamide ketol-isomerase (EC 5.3.1.16), encoded by ANAE109_RS03875.
- L-Glutamine + phosphoribulosylformimino-AICAR-phosphate => L-Glutamate + 2 H+ + D-erythro-imidazol-glycerol-phosphate + AICAR in the cytosol. Imidazole-glycerol-3-phosphate synthase (EC 2.4.2.-, 4.1.3.-, 4.3.2.10), encoded by ANAE109_RS03880 and ANAE109_RS03870.
- D-erythro-imidazol-glycerol-phosphate => H2O + imidazole acetol-phosphate in the cytosol. D-erythro-1-(Imidazol-4-yl)glycerol 3-phosphate hydro-lyase (EC 4.2.1.19), encoded by ANAE109_RS03865.
- H2O + L-histidinol-phosphate => Phosphate + L-Histidinol in the cytosol. L-Histidinol-phosphate phosphohydrolase (EC 3.1.3.15), encoded by ANAE109_RS12685.
- NAD + L-Histidinol <=> NADH + H+ + L-Histidinal in the cytosol. L-Histidinol:NAD+ oxidoreductase (EC 1.1.1.23), encoded by ANAE109_RS03860.
- H2O + NAD + L-Histidinal => NADH + 2 H+ + L-Histidine in the cytosol. L-Histidinal:NAD+ oxidoreductase (EC 1.1.1.23), encoded by ANAE109_RS03860.
- L-Histidine => NH3 + Urocanate in the cytosol. L-histidine ammonia-lyase (urocanate-forming) (EC 4.3.1.3), encoded by ANAE109_RS10255.
- H+ + 4-Imidazolone-5-propanoate <=> H2O + Urocanate in the cytosol. 4,5-Dihydro-4-oxo-5-imidazolepropanoate hydro-lyase (EC 4.2.1.49), encoded by ANAE109_RS11830.
- H2O + H+ + 4-Imidazolone-5-propanoate => N-Formimino-L-glutamate in the cytosol. 4-imidazolone-5-propanoate amidohydrolase (EC 3.5.2.7), encoded by ANAE109_RS11835.
- H2O + N-Formimino-L-glutamate <=> NH3 + N-Formyl-L-glutamate in the cytosol. N-Formimino-L-glutamate iminohydrolase (EC 3.5.3.13), encoded by ANAE109_RS03140.
- H2O + NAD + Imidazole acetaldehyde => NADH + 2 H+ + 4-Imidazoleacetate in the cytosol. Imidazole acetaldehyde:NAD+ oxidoreductase (EC 1.2.1.3), encoded by ANAE109_RS06045.